Integrated stress response (ISR) signaling pathway - Talpa occidentalis (Iberian mole)
KEGG pathway tod04156
Organism: Talpa occidentalis (Iberian mole) (Eukaryotes > Animals > Mammals > Eulipotyphla)
Projected from a reference pathway through KEGG orthologs, so not all of it need apply to this organism.
Class: Cellular Processes > Cell growth and death

Genes
- EIF2S1 (119239203): LOW QUALITY PROTEIN: eukaryotic translation initiation factor 2 subunit 1 [K03237]
- 119260145: translation initiation factor 2 subunit 1 [K03237]
- EIF2S2 (119233966): translation initiation factor 2 subunit 2 [K03238]
- EIF2B1 (119245058): translation initiation factor eIF-2B subunit alpha [K03239]
- EIF2B5 (119257339): translation initiation factor eIF-2B subunit epsilon [K03240]
- EIF2B3 (119236746): translation initiation factor eIF-2B subunit gamma [K03241]
- EIF2S3 (119246270): translation initiation factor 2 subunit 3 [K03242]
- 119250666: translation initiation factor 2 subunit 3 [K03242]
- EIF2B4 (119259459): translation initiation factor eIF-2B subunit delta [K03680]
- EIF2B2 (119239358): translation initiation factor eIF-2B subunit beta [K03754]
- HSPA9 (119243423): molecular chaperone DnaK [K04043]
- 119256070: LOW QUALITY PROTEIN: 60 kDa heat shock protein, mitochondrial-like [K04077; EC 5.6.1.7]
- HSP90AA1 (119239380): heat shock protein HSP 90-alpha [K04079]
- 119239419: heat shock protein HSP 90-alpha [K04079]
- HSP90AB1 (119252516): heat shock protein HSP 90-beta [K04079]
- ATF4 (119247241): cyclic AMP-dependent transcription factor ATF-4 [K04374]
- DDIT3 (119248088): DNA damage-inducible transcript 3 protein [K04452]
- TNFRSF10A (119233979): tumor necrosis factor receptor superfamily member 10A isoform X1 [K04722]
- PPP1CC (119244989): serine/threonine-protein phosphatase PP1-gamma catalytic subunit [K06269; EC 3.1.3.16]
- PPP1CA (119249914): serine/threonine-protein phosphatase PP1-alpha catalytic subunit [K06269; EC 3.1.3.16]
- PPP1CB (119259438): serine/threonine-protein phosphatase PP1-beta catalytic subunit [K06269; EC 3.1.3.16]
- MTOR (119235686): serine/threonine-protein kinase mTOR [K07203; EC 2.7.11.1]
- RPTOR (119232762): regulatory-associated protein of mTOR [K07204]
- CHAC1 (119239544): glutathione-specific gamma-glutamylcyclotransferase 1 [K07232; EC 4.3.2.7]
- CHAC2 (119259306): glutathione-specific gamma-glutamylcyclotransferase 2 [K07232; EC 4.3.2.7]
- MLST8 (119242023): target of rapamycin complex subunit LST8 [K08266]
- DDIT4 (119233476): DNA damage-inducible transcript 4 protein [K08270]
- GABARAP (119232276): gamma-aminobutyric acid receptor-associated protein [K08341]
- GABARAPL1 (119247721): gamma-aminobutyric acid receptor-associated protein-like 1 isoform X2 [K08341]
- GABARAPL2 (119249089): gamma-aminobutyric acid receptor-associated protein-like 2 [K08341]
- LONP1 (119240611): lon protease homolog, mitochondrial [K08675; EC 3.4.21.53]
- EIF2AK3 (119259152): eukaryotic translation initiation factor 2-alpha kinase 3 isoform X1 [K08860; EC 2.7.11.1]
- ATF5 (119249651): activating transcription factor 5 [K09044]
- HSPA5 (119231963): endoplasmic reticulum chaperone BiP [K09490; EC 5.6.1.10]
- PMAIP1 (119243768): phorbol-12-myristate-13-acetate-induced protein 1 [K10131]
- BBC3 (119249484): Bcl-2-binding component 3 [K10132]
- TELO2 (119242050): telomere length regulation protein TEL2 homolog [K11137]
- PPP1R15A (119249539): protein phosphatase 1 regulatory subunit 15A [K14019]
- D9W85_mgt06 (38289012): tRNA Met [K14230]
- AKT1S1 (119249606): proline-rich AKT1 substrate 1 isoform X1 [K16184]
- EIF2AK1 (119241661): eukaryotic translation initiation factor 2-alpha kinase 1 isoform X3 [K16194; EC 2.7.11.1]
- EIF2AK2 (119259396): interferon-induced, double-stranded RNA-activated protein kinase [K16195; EC 2.7.11.1]
- EIF2AK4 (119238479): eIF-2-alpha kinase GCN2 isoform X1 [K16196; EC 2.7.11.1]
- PPP1R15B (119233852): protein phosphatase 1 regulatory subunit 15B [K17558]
- TRIB3 (119234525): tribbles homolog 3 [K19518]
- GRB10 (119231708): growth factor receptor-bound protein 10 [K20064]
- DEPTOR (119238508): DEP domain-containing mTOR-interacting protein [K20402]
- TTI1 (119232903): TELO2-interacting protein 1 homolog isoform X1 [K20403]
- FGF21 (119249534): fibroblast growth factor 21 [K22429]
- 119238987: coiled-coil-helix-coiled-coil-helix domain-containing protein 2 [K22758]
- CHCHD2 (119241468): coiled-coil-helix-coiled-coil-helix domain-containing protein 2 [K22758]
- CHCHD10 (119233670): coiled-coil-helix-coiled-coil-helix domain-containing protein 10 [K22759]
- OMA1 (119235328): metalloendopeptidase OMA1, mitochondrial [K23010; EC 3.4.24.-]
